UMP biosynthesis via de novo pathway in Bipolaris sorokiniana ND90Pr

Class: Pyrimidine metabolism. Proteins placed by automatic annotation (unreviewed entries).

Sub-pathway: (S)-dihydroorotate from bicarbonate
Step 2 of 3: aspartate carbamoyltransferase (EC 2.1.3.2); carbamoyl-phosphate synthase (glutamine-hydrolyzing) (EC 6.3.5.5); carbamoyl-phosphate synthase (ammonia) (EC 6.3.4.16); glutaminase (EC 3.5.1.2). Genes: COCSADRAFT_78202 (M2T560)
  carbamoyl phosphate + L-aspartate = N-carbamoyl-L-aspartate + phosphate + H(+) [RHEA:20013]
  hydrogencarbonate + L-glutamine + 2 ATP + H2O = carbamoyl phosphate + L-glutamate + 2 ADP + phosphate + 2 H(+) [RHEA:18633]
  hydrogencarbonate + NH4(+) + 2 ATP = carbamoyl phosphate + 2 ADP + phosphate + 2 H(+) [RHEA:18029]
  L-glutamine + H2O = L-glutamate + NH4(+) [RHEA:15889]

Sub-pathway: orotate from (S)-dihydroorotate (quinone route)
Step 1 of 1: dihydroorotate dehydrogenase (quinone) (EC 1.3.5.2). Genes: COCSADRAFT_36224 (M2RDF0)
  (S)-dihydroorotate + a quinone = orotate + a quinol [RHEA:30187]

Sub-pathway: UMP from orotate
Step 1 of 2: orotate phosphoribosyltransferase (EC 2.4.2.10). Genes: COCSADRAFT_313750 (M2T664)
  orotidine 5'-phosphate + diphosphate = orotate + 5-phospho-alpha-D-ribose 1-diphosphate [RHEA:10380]
Step 2 of 2: orotidine-5'-phosphate decarboxylase (EC 4.1.1.23). Genes: COCSADRAFT_179464 (M2SV13)
  orotidine 5'-phosphate + H(+) = UMP + CO2 [RHEA:11596]

Not placed at a step:
Other members. Genes: COCSADRAFT_137881 (M2SGH2)
